D-alanine biosynthesis in Kingella oralis ATCC 51147

Class: Amino-acid biosynthesis. Proteins placed by automatic annotation (unreviewed entries).

Sub-pathway: D-alanine from L-alanine
Step 1 of 1: alanine racemase (EC 5.1.1.1). Genes: alr (GCWU000324_02890, C4GMF6)
  L-alanine = D-alanine [RHEA:20249]
